Aminobenzoate degradation - Nordella sp. HKS 07
KEGG pathway noh00627
Organism: Nordella sp. HKS 07 (Prokaryotes > Bacteria > Alphaproteobacteria > Nordella)
The steps and any description are KEGG's general ones. This genome's genes are matched to them by orthology.
Class: Metabolism > Xenobiotics biodegradation and metabolism

## Reactions
Anthranilate => Anthraniloyl-CoA. ATP + Anthranilate + CoA <=> AMP + Diphosphate + Anthraniloyl-CoA (R00982, EC 6.2.1.32). Catalysed by 2-aminobenzoate-CoA ligase: G5V57_08200.
Anthraniloyl-CoA => 2-Amino-5-oxocyclohex-1-enecarbonyl-CoA. Anthraniloyl-CoA + Oxygen + 2 NADH + 2 H+ <=> 2-Amino-5-oxocyclohex-1-enecarbonyl-CoA + H2O + 2 NAD+ (R03998, EC 1.14.13.40). Catalysed by anthraniloyl-CoA monooxygenase: G5V57_08260.
Anthraniloyl-CoA => 2-Amino-5-oxocyclohex-1-enecarbonyl-CoA. Anthraniloyl-CoA + Oxygen + 2 NADPH + 2 H+ <=> 2-Amino-5-oxocyclohex-1-enecarbonyl-CoA + H2O + 2 NADP+ (R03999, EC 1.14.13.40). Catalysed by anthraniloyl-CoA monooxygenase: G5V57_08260.
Benzoyl phosphate => Benzoate. Benzoyl phosphate + H2O <=> Benzoate + Orthophosphate (R01421, EC 3.6.1.7). Catalysed by acylphosphatase: G5V57_28265.
Nitrobenzene => Catechol. Nitrobenzene + Oxygen + NADH + H+ <=> Catechol + Nitrite + NAD+ (R07706, EC 1.14.12.23). Catalysed by naphthalene 1,2-dioxygenase ferredoxin reductase component: G5V57_28305.
Crotonoyl-CoA => (S)-3-Hydroxybutanoyl-CoA. (S)-3-Hydroxybutanoyl-CoA <=> Crotonoyl-CoA + H2O (R03026, EC 4.2.1.17). Catalysed by enoyl-CoA hydratase: G5V57_13880.
Benzonitrile => Benzamide. Benzonitrile + H2O <=> Benzamide (R05596, EC 4.2.1.84). Catalysed by nitrile hydratase subunit alpha: nthA (G5V57_04125), nthA (G5V57_16070), nthA (G5V57_33660); nitrile hydratase subunit beta: nthB (G5V57_04130), nthB (G5V57_16075), nthB (G5V57_33665).
Benzamide => Benzoate. Benzamide + H2O <=> Benzoate + Ammonia (R05590, EC 3.5.1.4). Catalysed by amidase: G5V57_07265, G5V57_09770, G5V57_11210, G5V57_12470, G5V57_15950, G5V57_21495, G5V57_25205.
